AGORA2 Eubacterium limosum DSM 20543: Vitamin B12 metabolism
Organism: Eubacterium limosum DSM 20543
22 reactions and 11 genes.

1. adenosylcobyric acid synthase (glutamine-hydrolysing) (ADCYRS), EC 6.3.5.10
   Adenosyl cobyrinate diamide + 4 ATP + 4 L-glutamine + 4 Water → adenosyl-cobyric acid + 4 ADP + 4 L-glutamate + 4 proton + 4 hydrogenphosphate  (cytosol)
   Genes: B2M23_RS11560
   MetaNetX MNXR81554

2. adenosylcobinamide-phosphate synthase (ADCPS1), EC 6.3.1.10
   adenosyl-cobyric acid + 1-Aminopropan-2-ol + ATP → Adenosyl cobinamide + ADP + proton + hydrogenphosphate  (cytosol)
   Genes: cbiB
   MetaNetX MNXR81553

3. Adenosyl cobinamide kinase (ADOCBIK), EC 2.7.1.156
   Adenosyl cobinamide + ATP → Adenosyl cobinamide phosphate + ADP + proton  (cytosol)
   Genes: cobU
   MetaNetX MNXR81559

4. Adenosyl cobinamide phosphate guanyltransferase (ACBIPGT), EC 2.7.1.156
   Adenosyl cobinamide phosphate + GTP + proton → Adenosine-GDP-cobinamide + Diphosphate  (cytosol)
   Genes: cobU
   MetaNetX MNXR356

5. Adenosylcobalamin 5-phosphate synthase (ADOCBLS), EC 3.1.3.73
   Adenosine-GDP-cobinamide + N1-(alpha-D-ribosyl)-5,6-dimethylbenzimidazole → Adenosylcobalamin + GMP + proton  (cytosol)
   Genes: cobS
   MetaNetX MNXR81563

6. Adenosyl cobinamide kinase (GTP) (ADOCBIK2), EC 2.7.1.156
   Adenosyl cobinamide + GTP → Adenosyl cobinamide phosphate + GDP + proton  (cytosol)
   Genes: cobU
   MetaNetX MNXR85460

7. Cobinamide adenyltransferase (CBIAT), EC 2.5.1.17
   ATP + Cobinamide + proton ⇌ Adenosyl cobinamide + triphosphate(5-)  (cytosol)
   MetaNetX MNXR81868

8. adenosylcobinamide-phosphate synthase (ADCPS2), EC 6.3.1.10
   adenosyl-cobyric acid + D-1-Aminopropan-2-ol O-phosphate + ATP → Adenosyl cobinamide phosphate + ADP + proton + hydrogenphosphate  (cytosol)
   Genes: cbiB
   MetaNetX MNXR469

9. NADH cobIIalamin oxidoreductase (CBL2D), EC 1.16.1.4
   2 Cob(I)alamin + proton + Nicotinamide adenine dinucleotide ⇌ 2 Cob(II)alamin + Nicotinamide adenine dinucleotide - reduced  (cytosol)
   Genes: B2M23_RS06170
   MetaNetX MNXR84736

10. precorrin-8X methylmutase (CPC8MM), EC 5.4.1.2
   cobalt-precorrin 8 ⇌ Cobyrinate  (cytosol)
   Genes: B2M23_RS11455
   MetaNetX MNXR82041

11. Oxygen Independent coproporphyrinogen-III oxidase (CPPPGO2), EC 1.3.99.22
   2 S-Adenosyl-L-methionine + Coproporphyrinogen III → 2 Carbon dioxide + 2 5-Deoxyadenosine + 2 L-methionine + Protoporphyrinogen IX  (cytosol)
   MetaNetX MNXR1273

12. precorrin-3B C17-methyltransferase (PC17M), EC 2.1.1.131
   S-Adenosyl-L-methionine + Precorrin 3B → S-Adenosyl-L-homocysteine + 3 proton + Precorrin 4  (cytosol)
   Genes: cobJ
   MetaNetX MNXR4114

13. precorrin-4 C11-methyltransferase (PC11M), EC 2.1.1.133
   S-Adenosyl-L-methionine + Precorrin 4 → S-Adenosyl-L-homocysteine + proton + Precorrin 5  (cytosol)
   Genes: cobM
   MetaNetX MNXR4113

14. precorrin-2 C20-methyltransferase (PC20M), EC 2.1.1.130
   S-Adenosyl-L-methionine + dihydrosirohydrochlorin → S-Adenosyl-L-homocysteine + proton + Precorrin 3 A  (cytosol)
   Genes: cobI
   MetaNetX MNXR4115

15. precorrin-8X methylmutase (PC8XM), EC 5.4.1.2
   proton + Precorrin 8 → Hydrogenobyrinate  (cytosol)
   Genes: B2M23_RS11455
   MetaNetX MNXR83577

16. alpha-ribazole 5-phosphate phosphatase (RZ5PP), EC 3.1.3.-
   N1-(5-Phospho-alpha-D-ribosyl)-5,6-dimethylbenzimidazole + Water → hydrogenphosphate + N1-(alpha-D-ribosyl)-5,6-dimethylbenzimidazole  (cytosol)
   MetaNetX MNXR4671

17. sirohydrochlorin cobaltochelatase, irreversible (SHCHCC2), EC 4.99.1.3
   Co2+ + sirohydrochlorin → cobalt-precorrin 2 + proton  (cytosol)
   Genes: B2M23_RS11535
   MetaNetX MNXR85382

18. precorrin-2 C20-methyltransferase (CPC2MT), EC 2.1.1.130
   S-Adenosyl-L-methionine + cobalt-precorrin 2 → S-Adenosyl-L-homocysteine + cobalt-precorrin 3 + proton  (cytosol)
   Genes: cobI
   MetaNetX MNXR82029

19. precorrin-3B C17-methyltransferase (CPC3MT), EC 2.1.1.131
   S-Adenosyl-L-methionine + cobalt-precorrin 3 → S-Adenosyl-L-homocysteine + cobalt-precorrin 4  (cytosol)
   Genes: cobJ
   MetaNetX MNXR68567

20. precorrin-4 C11-methyltransferase (CPC4MT), EC 2.1.1.133
   S-Adenosyl-L-methionine + cobalt-precorrin 4 → S-Adenosyl-L-homocysteine + cobalt-precorrin 5 + proton  (cytosol)
   Genes: cobM
   MetaNetX MNXR68568

21. sirohydrochlorin ferrochelatase (SHCHF), EC 2.1.1.107, 1.3.1.76, 4.99.1.4
   Fe2+ + sirohydrochlorin → 3 proton + Siroheme  (cytosol)
   Genes: B2M23_RS11535
   MetaNetX MNXR69900

22. threonine-phosphate decarboxylase (THRPD), EC 4.1.1.81
   proton + L-Threonine O-3-phosphate → D-1-Aminopropan-2-ol O-phosphate + Carbon dioxide  (cytosol)
   Genes: B2M23_RS11570
   MetaNetX MNXR5061